One subsystem of Gut microbiome atlas model msp_0141, a genome-scale metabolic model of Blautia massiliensis (metagenomic species pangenome msp_0141): 13 reactions.
The model file names no subsystems; reactions are grouped by the subsystem or pathway that their identifiers have in BiGG, VMH, KEGG or MetaCyc, so a group may be only a fragment of its pathway.

1. rxn00735, EC 1.1.1.85
   NADH + CO2 + 2-Oxobutyrate ⇌ NAD + D-erythro-3-Methylmalate  (cytosol)

2. rxn02751
   H2O + Citraconate ⇌ D-erythro-3-Methylmalate  (cytosol)

3. L-Valine:pyruvate aminotransferase, EC 2.6.1.66
   Pyruvate + L-Valine ⇌ L-Alanine + 3-Methyl-2-oxobutanoate  (cytosol)

4. 3-Carboxy-3-hydroxy-4-methylpentanoate 3-methyl-2-oxobutanoate-lyase, EC 2.3.3.13, 4.1.3.12
   H2O + Acetyl-CoA + 3-Methyl-2-oxobutanoate → CoA + H+ + 2-Isopropylmalate  (cytosol)

5. 2-Isopropylmalate hydro-lyase, EC 4.2.1.33
   2-Isopropylmalate ⇌ H2O + 2-Isopropylmaleate  (cytosol)

6. 3-Isopropylmalate hydro-lyase, EC 4.2.1.33
   3-Isopropylmalate ⇌ H2O + 2-Isopropylmaleate  (cytosol)

7. (R)-2-Methylmalate hydro-lyase, EC 4.2.1.35
   D-Citramalate ⇌ H2O + Citraconate  (cytosol)

8. 3-Isopropylmalate:NAD+ oxidoreductase, EC 1.1.1.85
   NAD + 3-Isopropylmalate ⇌ NADH + H+ + 2-isopropyl-3-oxosuccinate  (cytosol)

9. (R)-2,3-Dihydroxy-3-methylbutanoate:NADP+ oxidoreductase, EC 1.1.1.86
   NADPH + H+ + 2-Oxo-3-hydroxyisovalerate → NADP + 2,3-Dihydroxy-isovalerate  (cytosol)

10. 2-aceto-2-hydroxybutanoate synthase, EC 4.1.3.18
   Pyruvate + H+ + 2-Oxobutyrate → CO2 + 2-Aceto-2-hydroxybutanoate  (cytosol)

11. (S)-2-Aceto-2-hydroxybutanoate:NADP+ oxidoreductase (isomerizing), EC 1.1.1.86, 5.4.99.3
   2-Aceto-2-hydroxybutanoate ⇌ (R)-3-Hydroxy-3-methyl-2-oxopentanoate  (cytosol)

12. (R)-2,3-Dihydroxy-3-methylpentanoate:NADP+ oxidoreductase, EC 1.1.1.86
   NADPH + H+ + (R)-3-Hydroxy-3-methyl-2-oxopentanoate → NADP + 2,3-Dihydroxy-3-methylvalerate  (cytosol)

13. (R)-2,3-Dihydroxy-3-methylpentanoate hydro-lyase, EC 4.2.1.9
   2,3-Dihydroxy-3-methylvalerate → H2O + 3MOP  (cytosol)

Subsystem: Valine, leucine and isoleucine biosynthesis